Selenocompound metabolism - Bacterioplanoides sp. SCSIO 12839
KEGG pathway bacz00450
Organism: Bacterioplanoides sp. SCSIO 12839 (Prokaryotes > Bacteria > other Gammaproteobacteria > Bacterioplanoides)
The steps and any description are KEGG's general ones. This genome's genes are matched to them by orthology.
Only part of this genome's gene assignments is listed here.
Class: Metabolism > Metabolism of other amino acids

## Reactions
L-Selenocysteine => L-Alanine + Hydrogen selenide. L-Selenocysteine + Reduced acceptor <=> Hydrogen selenide + L-Alanine + Acceptor (R03599, EC 4.4.1.16). Catalysed by cysteine desulfurase / selenocysteine lyase: KFF03_12505.
Selenate => Adenylyl selenate. ATP + Selenate <=> Diphosphate + Adenylyl selenate (R04929, EC 2.7.7.4). Catalysed by sulfate adenylyltransferase subunit 1: cysN (KFF03_07480); sulfate adenylyltransferase subunit 2: cysD (KFF03_07475).
Selenohomocysteine => L-Selenomethionine. Selenohomocysteine + 5-Methyltetrahydropteroyltri-L-glutamate <=> L-Selenomethionine + Tetrahydropteroyltri-L-glutamate (R09365, EC 2.1.1.13, 2.1.1.14). Catalysed by 5-methyltetrahydrofolate--homocysteine methyltransferase: metH (KFF03_09350); 5-methyltetrahydropteroyltriglutamate--homocysteine methyltransferase: KFF03_14005.
L-Selenomethionine => Selenomethionyl-tRNA(Met). ATP + L-Selenomethionine + tRNA(Met) <=> AMP + Diphosphate + Selenomethionyl-tRNA(Met) (R04773, EC 6.1.1.10). Catalysed by methionyl-tRNA synthetase: metG (KFF03_13330).
Selenite => Hydrogen selenide. Hydrogen selenide + 3 NADP+ + 3 H2O <=> Selenite + 3 NADPH + 5 H+ (R03596, EC 1.8.1.9). Catalysed by thioredoxin reductase (NADPH): trxB (KFF03_12585).
Methylselenic acid => Methaneselenol. 2 NADPH + 2 H+ + Methylselenic acid <=> 2 NADP+ + 2 H2O + Methaneselenol (R09372, EC 1.8.1.9). Catalysed by thioredoxin reductase (NADPH): trxB.
